L-rhamnose metabolism in Pantoea conspicua

Class: Carbohydrate metabolism. Proteins placed by automatic annotation (unreviewed entries).

Member: L-rhamnose mutarotase (EC 5.1.3.32). Genes: rhaM (HA41_02945, A0A1X1C182)
  alpha-L-rhamnose = beta-L-rhamnose [RHEA:25584]
